Glyoxylate cycle in Cucumis sativus

Class: Carbohydrate metabolism. Proteins placed by automatic annotation (unreviewed entries).

Sub-pathway: (S)-malate from isocitrate
Step 1 of 2: isocitrate lyase (EC 4.1.3.1). Genes: Csa_2G420990 (A0A0A0LR30)
  D-threo-isocitrate = glyoxylate + succinate [RHEA:13245]
Step 2 of 2: malate synthase (EC 2.3.3.9). Genes: Csa_1G050360 (A0A0A0LUC5)
  glyoxylate + acetyl-CoA + H2O = (S)-malate + CoA + H(+) [RHEA:18181]
